EMBL GEMs Thermoactinomyces vulgaris NRRL F 5595: Glyoxylate and dicarboxylate metabolism
Organism: Thermoactinomyces vulgaris NRRL F 5595
5 reactions and 5 genes.
The model file names no subsystems; reactions are grouped by the subsystem or pathway that their identifiers have in BiGG, VMH, KEGG or MetaCyc, so a group may be only a fragment of its pathway.

1. Glycolate oxidase (GLYCTO1), EC 1.1.3.15
   Glycolate + O2 → Glyoxylate + Hydrogen peroxide  (cytosol)
   Genes: WP_054096224.1

2. Glyoxylate oxidase (GLXO1)
   Glyoxylate + H2O + Nicotinamide adenine dinucleotide → 2 H+ + Nicotinamide adenine dinucleotide - reduced + Oxalate  (cytosol)
   Genes: WP_054095550.1

3. Glyoxylate dehydrogenase (GLXO3r), EC 1.2.3.5
   Glyoxylate + H2O + O2 → H+ + Hydrogen peroxide + Oxalate  (cytosol)
   Genes: WP_022735994.1

4. Serine-glyoxilate aminotransferase (SPT_syn), EC 2.6.1.45
   Glyoxylate + L-Serine ⇌ Glycine + Hydroxypyruvate  (cytosol)
   Genes: WP_054096503.1

5. Glycine oxidase (GLYO1), EC 1.4.3.19, 1.4.3.3
   Glycine + H2O + O2 → Glyoxylate + Hydrogen peroxide + Ammonium  (cytosol)
   Genes: WP_054095976.1

Genes: WP_054095550.1, WP_022735994.1, WP_054096224.1, WP_054095976.1, WP_054096503.1